# Solute transport > carrier-mediated transport > OPT family > iron chelator transporter (YSL-type)

Organism: Arabidopsis thaliana
Source: MapMan bin assignment (Mercator4 X4, Ensembl Plants 39)

Genes assigned to this bin (7):
YSL4, YSL1, YSL5, YSL2, YSL8, YSL3, AT5G45450

Identifier: 24.2.10.1
Parent bin: Solute transport > carrier-mediated transport > OPT family
